MapMan bin: RNA biosynthesis > RNA polymerase III-dependent transcription > TFIIIb transcription factor complex > component BDP1
Species: Spirodela polyrhiza
Database: MapMan bin assignment (PLAZA 5.0)
Identifier: 15.4.3.2
Parent bin: RNA biosynthesis > RNA polymerase III-dependent transcription > TFIIIb transcription factor complex

Genes assigned to this bin (1):
- Spipo14G0032300
